Pathway: O-Antigen nucleotide sugar biosynthesis - Oceanobacillus jeddahense
KEGG pathway ojd00541
Organism: Oceanobacillus jeddahense (Prokaryotes > Bacteria > Bacilli > Oceanobacillus)
The steps and any description are KEGG's general ones. This genome's genes are matched to them by orthology.
Only part of this genome's gene assignments is listed here.
Class: Metabolism > Glycan biosynthesis and metabolism

[dTDP-D-Fuc4NAc biosynthesis, Glc-1P => dTDP-D-Fuc4NAc (module M01025, partly present)]
(1) D-Glucose 1-phosphate => dTDP-glucose. dTTP + D-Glucose 1-phosphate <=> Diphosphate + dTDP-glucose (R02328, EC 2.7.7.24). Catalysed by glucose-1-phosphate thymidylyltransferase: rfbA (NP439_18485).
(2) dTDP-glucose => dTDP-4-oxo-6-deoxy-D-glucose. dTDP-glucose <=> dTDP-4-oxo-6-deoxy-D-glucose + H2O (R06513, EC 4.2.1.46). Catalysed by dTDP-glucose 4,6-dehydratase: rfbB (NP439_18480).
(3) dTDP-4-oxo-6-deoxy-D-glucose => dTDP-4-amino-4,6-dideoxy-D-galactose. dTDP-4-amino-4,6-dideoxy-D-galactose + 2-Oxoglutarate <=> dTDP-4-oxo-6-deoxy-D-glucose + L-Glutamate (R04438, EC 2.6.1.59). Catalysed by dTDP-4-amino-4,6-dideoxygalactose transaminase: rffA (NP439_18460).
(4) dTDP-4-amino-4,6-dideoxy-D-galactose => dTDP-4-acetamido-4,6-dideoxy-alpha-D-galactose. Reaction R10142.

[UDP-GalNAcA biosynthesis, UDP-GlcNAc => UDP-GalNAcA (module M01036, partly present)]
(1) UDP-N-acetyl-alpha-D-glucosamine => UDP-N-acetyl-2-amino-2-deoxy-D-glucuronate. UDP-N-acetyl-alpha-D-glucosamine + 2 NAD+ + H2O <=> UDP-N-acetyl-2-amino-2-deoxy-D-glucuronate + 2 NADH + 2 H+ (R00421, EC 1.1.1.136). Catalysed by UDP-N-acetyl-D-glucosamine/UDP-N-acetyl-D-galactosamine dehydrogenase: NP439_21460.
(2) UDP-N-acetyl-2-amino-2-deoxy-D-glucuronate <=> UDP-N-acetyl-D-galactosaminuronic acid. Reaction R08706.
(3) From the substrate of step 1: UDP-N-acetyl-alpha-D-glucosamine => UDP-N-acetyl-D-galactosamine. Reaction R00418.
(4) UDP-N-acetyl-D-galactosamine => UDP-N-acetyl-D-galactosaminuronic acid. UDP-N-acetyl-D-galactosamine + 2 NAD+ + H2O <=> UDP-N-acetyl-D-galactosaminuronic acid + 2 NADH + 2 H+ (R06894, EC 1.1.1.-). Catalysed by UDP-N-acetyl-D-glucosamine/UDP-N-acetyl-D-galactosamine dehydrogenase: NP439_21460.

[Further reactions]
UDP-glucose => UDP-glucuronate. UDP-glucose + H2O + 2 NAD+ <=> UDP-glucuronate + 2 NADH + 2 H+ (R00286, EC 1.1.1.22). Catalysed by UDPglucose 6-dehydrogenase: NP439_21250.
UDP-2-acetamido-2,6-dideoxy-beta-L-arabino-hexos-4-ulose <=> UDP-2-acetamido-2,6-dideoxy-beta-L-lyxo-4-hexulose (R12553, EC 1.1.1.367). Catalysed by UDP-2-acetamido-2,6-beta-L-arabino-hexul-4-ose reductase: NP439_10445.
UDP-2-acetamido-2,6-dideoxy-beta-L-lyxo-4-hexulose => UDP-2-acetamido-2,6-dideoxy-beta-L-talose. UDP-2-acetamido-2,6-dideoxy-beta-L-lyxo-4-hexulose + NADPH + H+ <=> UDP-2-acetamido-2,6-dideoxy-beta-L-talose + NADP+ (R12552, EC 1.1.1.367). Catalysed by UDP-2-acetamido-2,6-beta-L-arabino-hexul-4-ose reductase: NP439_10445.
D-Glucose 1-phosphate <=> UDP-glucose. UTP + D-Glucose 1-phosphate <=> Diphosphate + UDP-glucose (R00289, EC 2.7.7.9). Catalysed by UTP--glucose-1-phosphate uridylyltransferase: galU (NP439_21455).
N-Acetyl-alpha-D-glucosamine 1-phosphate => UDP-N-acetyl-alpha-D-glucosamine. UTP + N-Acetyl-alpha-D-glucosamine 1-phosphate <=> Diphosphate + UDP-N-acetyl-alpha-D-glucosamine (R00416, EC 2.7.7.23). Catalysed by bifunctional UDP-N-acetylglucosamine pyrophosphorylase / glucosamine-1-phosphate N-acetyltransferase: glmU (NP439_00330).
